Cell wall organisation > pectin > homogalacturonan > modification and degradation > pectin methylesterase
Solanum lycopersicum, MapMan bin assignment (PLAZA 5.0)

Identifier: 21.3.1.2.1
Parent bin: Cell wall organisation > pectin > homogalacturonan > modification and degradation

Genes assigned to this bin (64):
- LOC101243787 (pectinesterase 1-like)
- LOC101244375 (pectinesterase 1-like)
- LOC101244677 (pectinesterase 4-like)
- LOC101244818 (putative pectinesterase 11)
- LOC101245115 (probable pectinesterase/pectinesterase inhibitor 51)
- LOC101245713 (pectinesterase family protein)
- LOC101245743 (pectinesterase 3)
- LOC101246061 (probable pectinesterase/pectinesterase inhibitor 33)
- LOC101247796 (probable pectinesterase/pectinesterase inhibitor 17)
- LOC101247960 (pectinesterase 2)
- LOC101248083 (probable pectinesterase/pectinesterase inhibitor 59)
- LOC101248642 (probable pectinesterase/pectinesterase inhibitor 46)
- LOC101253120 (pectinesterase/pectinesterase inhibitor-like)
- LOC101255775 (pectin methylesterase)
- LOC101256106 (pectinesterase QRT1)
- LOC101257682 (probable pectinesterase 8)
- LOC101258375 (probable pectinesterase/pectinesterase inhibitor 34)
- LOC101260091 (probable pectinesterase/pectinesterase inhibitor 46)
- LOC101260282 (pectinesterase-like)
- LOC101260585 (pectinesterase-like)
- LOC101260787 (pectinesterase-like)
- LOC101260795 (probable pectinesterase 53)
- LOC101260834 (putative pectinesterase/pectinesterase inhibitor 45)
- LOC101260967 (pectinesterase)
- LOC101261266 (pectin methylesterase)
- LOC101261426 (pectinesterase/pectinesterase inhibitor PPE8B)
- LOC101261743 (probable pectinesterase 53)
- LOC101262904 (pectin methylesterase)
- LOC101263475 (probable pectinesterase/pectinesterase inhibitor 25)
- LOC101264501 (pectinesterase)
- LOC101266668 (pectinesterase-like)
- LOC101268168 (probable pectinesterase/pectinesterase inhibitor 51)
- LOC101268391 (putative pectinesterase 11)
- LOC104648548 (pectinesterase QRT1)
- LOC109119119 (probable pectinesterase 67)
- PE1 (pectinesterase 1)
- PME2.1 (pectin esterase)
- PME3 (pectinesterase 3)
- Solyc01g067420.4
- Solyc01g068120.4
- Solyc01g091060.2
- Solyc01g099940.3
- Solyc01g099950.1
- Solyc01g099960.4
- Solyc02g062150.3
- Solyc02g075620.4
- Solyc02g080200.4
- Solyc02g083830.2
- Solyc03g078090.4
- Solyc03g123630.4
- Solyc05g047590.4
- Solyc05g053680.1
- Solyc05g054360.4
- Solyc06g009180.3
- Solyc06g009190.4
- Solyc08g078640.3
- Solyc09g059980.3
- Solyc09g075330.4
- Solyc09g091730.4
- Solyc10g049440.1
- Solyc10g077135.1
- Solyc10g083820.2
- Solyc11g051020.3
- Solyc11g070175.1
